Phytohormone action > gibberellin > modification and degradation
Populus trichocarpa, MapMan bin assignment (PLAZA 5.0)

Identifier: 11.6.3
Parent bin: Phytohormone action > gibberellin
Child terms with annotated genes: Phytohormone action > gibberellin > modification and degradation > gibberellin modification enzyme (ELA) (5); Phytohormone action > gibberellin > modification and degradation > gibberellin-A12 hydration enzyme (GAS2) (2); Phytohormone action > gibberellin > modification and degradation > gibberellin 2-oxidase (Ga2-Ox) (6)

Phytohormone action > gibberellin > modification and degradation > gibberellin modification enzyme (ELA) (5):
- LOC18108372 (cytochrome P450 714A1)
- LOC7464752 (cytochrome P450 714C2)
- LOC7475547 (cytochrome P450 714C2)
- LOC7494901 (cytochrome P450 714C2)
- Potri.008G026300

Phytohormone action > gibberellin > modification and degradation > gibberellin-A12 hydration enzyme (GAS2) (2):
LOC18101338, LOC7463473

Phytohormone action > gibberellin > modification and degradation > gibberellin 2-oxidase (Ga2-Ox) (6):
- LOC7459116 (gibberellin 2-beta-dioxygenase 1)
- LOC7460479 (gibberellin 2-beta-dioxygenase 2)
- LOC7471887 (gibberellin 2-beta-dioxygenase 1)
- LOC7485848 (gibberellin 2-beta-dioxygenase 2)
- LOC7490835 (gibberellin 2-beta-dioxygenase)
- LOC7495200 (gibberellin 2-beta-dioxygenase 2)
